Pathway: Monobactam biosynthesis - Christensenella minuta
KEGG pathway cmiu00261
Organism: Christensenella minuta (Prokaryotes > Bacteria > Clostridia > Christensenella)
The steps and any description are KEGG's general ones. This genome's genes are matched to them by orthology.
Class: Metabolism > Biosynthesis of other secondary metabolites

[Reactions]
* L-Aspartate => 4-Phospho-L-aspartate. ATP + L-Aspartate <=> ADP + 4-Phospho-L-aspartate (R00480, EC 2.7.2.4). Catalysed by aspartate kinase: B1H56_11510.
* Pyruvate + L-Aspartate 4-semialdehyde => (2S,4S)-4-Hydroxy-2,3,4,5-tetrahydrodipicolinate. L-Aspartate 4-semialdehyde + Pyruvate <=> (2S,4S)-4-Hydroxy-2,3,4,5-tetrahydrodipicolinate + H2O (R10147, EC 4.3.3.7). Catalysed by 4-hydroxy-tetrahydrodipicolinate synthase: B1H56_04605.

[Other genes on the map]
* B1H56_04600: aspartate-semialdehyde dehydrogenase [K00133; EC 1.2.1.11]
